L-lysine degradation via saccharopine pathway in Altererythrobacter epoxidivorans

Class: Amino-acid degradation. Proteins placed by automatic annotation (unreviewed entries).

Sub-pathway: glutaryl-CoA from L-lysine
Step 6 of 6: dihydrolipoyllysine-residue succinyltransferase (EC 2.3.1.61). Genes: AMC99_01508 (A0A0M4MVY5)
  N(6)-[(R)-dihydrolipoyl]-L-lysyl-[protein] + succinyl-CoA = N(6)-[(R)-S(8)-succinyldihydrolipoyl]-L-lysyl-[protein] + CoA [RHEA:15213]
